Molybdopterin biosynthesis in Halococcoides cellulosivorans HArcel1T

Genome GCF_003058365.1 (Euryarchaeota); 8 of 12 orthologous groups present.

- ModA, ABC-type molybdate transport system, periplasmic component (COG0725): HARCEL1_RS06625 (WP_108381768.1, 307 aa)
- MoaA, GTP 3',8-cyclase MoaA (COG2896; EC 4.1.99.22): HARCEL1_RS07370 (WP_108381908.1, 346 aa)
- MoaC, Molybdenum cofactor biosynthesis enzyme MoaC (COG0315; EC 4.6.1.17): HARCEL1_RS13745 (WP_267894700.1, 157 aa)
- MoaE, Molybdopterin synthase catalytic subunit MoaE (COG0314; EC 2.8.1.12): HARCEL1_RS07355 (WP_108381906.1, 273 aa)
- MoaD, Molybdopterin synthase sulfur carrier subunit MoaD (COG1977; EC 2.8.1.12): HARCEL1_RS07385 (WP_108381911.1, 90 aa)
- MobB, Molybdopterin-guanine dinucleotide biosynthesis adapter protein (COG1763): HARCEL1_RS07355 (WP_108381906.1, 273 aa)
- ThiF, Molybdopterin biosynthesis adenylyltransferase (COG0476; EC 2.7.7.80): HARCEL1_RS07380 (WP_108381910.1, 275 aa)
- MoeA, Molybdopterin Mo-transferase (COG0303; EC 2.10.1.1): HARCEL1_RS07360 (WP_108381907.1, 619 aa), HARCEL1_RS07375 (WP_108381909.1, 411 aa)
Not found in this genome: ModB (COG4149), ModC (COG4148), MobA (COG0746), MoaB (COG0521)
